L-histidine degradation into L-glutamate in Anhinga rufa

Class: Amino-acid degradation. Proteins placed by automatic annotation (unreviewed entries).

Sub-pathway: N-formimidoyl-L-glutamate from L-histidine
Step 3 of 3: imidazolonepropionase (EC 3.5.2.7). Genes: Amdhd1 (ANHRUF_R06827, A0A7L3GB31)
  4-imidazolone-5-propanoate + H2O = N-formimidoyl-L-glutamate [RHEA:23660]

Not placed at a step:
Other members. Genes: Ftcd (ANHRUF_R08285, A0A7L3G7Q3)
